Pathway: Phosphotransferase system (PTS) - Kitasatospora setae
KEGG pathway ksk02060
Organism: Kitasatospora setae (Prokaryotes > Bacteria > Actinomycetota > Kitasatospora)
Genes are placed on KEGG's reference pathway by orthology. The organism may not use every step.
Class: Environmental Information Processing > Membrane transport

The phosphoenolpyruvate (PEP)-dependent phosphotransferase system (PTS) is a major mechanism used by bacteria for uptake of carbohydrates, particularly hexoses, hexitols, and disaccharides, where the source of energy is from PEP. The PTS consists of two general components, enzyme I (EI) and histidine phosphocarrier protein (HPr), and of membrane-bound sugar specific permeases (enzymes II). Each enzyme II (EII) complex consists of one or two hydrophobic integral membrane domains (domains C and D) and two hydrophilic domains (domains A and B). EII complexes may exist as distinct proteins or as a single multidomain protein. The PTS catalyzes the uptake of carbohydrates and their conversion into their respective phosphoesters during transport. There are four successive phosphoryl transfers in the PTS. Initial autophosphorylation of EI, using PEP as a substrate, is followed by transfer of the phosphoryl group from EI to HPr. EIIA catalyzes the self-phosphoryl transfer from HPr after which the phosphoryl group is transferred to histidine or cysteine residues of EIIB. The sugar is transported through the membrane-bound EIIC and is phosphorylated by the appropriate sugar-specific EIIB.

Interactions and regulation (reference wiring, genes placed by orthology)
Key: -> activation, -| inhibition, => induced expression, =| repressed expression, --- binding, -+- dissociation, ..> indirect effect, -/- lost interaction, ... state change.
ptsI -> ptsH (phosphorylation)
ptsH -> KSE_15400 [crr]; ptsC1/ptsC2 (phosphorylation)
KSE_15400 [crr] is linked to D-Glucose 6-phosphate (relation type not given)
ptsC1/ptsC2 is linked to N-Acetyl-D-glucosamine 6-phosphate (relation type not given)
KSE_15400 [crr] is linked to Maltose 6'-phosphate/D-Glucose 6-phosphate (relation type not given)
KSE_15400 [crr] is linked to Arbutin 6-phosphate/Salicin 6-phosphate/6-Phospho-beta-D-glucosyl-(1,4)-D-glucose (relation type not given)
KSE_15400 [crr] is linked to N-Acetylmuramic acid 6-phosphate (relation type not given)
KSE_15400 [crr] is linked to alpha,alpha'-Trehalose 6-phosphate (relation type not given)
D-Glucose is linked to KSE_15400 [crr] (relation type not given)
N-Acetyl-D-glucosamine is linked to ptsC1/ptsC2 (relation type not given)
Maltose/D-Glucose is linked to KSE_15400 [crr] (relation type not given)
Arbutin/Salicin/Cellobiose is linked to KSE_15400 [crr] (relation type not given)
alpha,alpha-Trehalose is linked to KSE_15400 [crr] (relation type not given)
N-Acetylmuramate is linked to KSE_15400 [crr] (relation type not given)

Genes
ptsI (KSE_15410): putative phosphoenolpyruvate--protein phosphotransferase [K08483; EC 2.7.3.9]
ptsH (KSE_54200): putative phosphocarrier protein [K02784]
KSE_15400: putative phosphotransferase system IIA component [K02777; EC 2.7.1.-]
ptsC1 (KSE_28190): putative phosphotransferase system IIC component [K02804; EC 2.7.1.193]
ptsC2 (KSE_28200): putative phosphotransferase system IIC component [K02804; EC 2.7.1.193]
